# RNA processing > organelle machinery > RNA modification > C-to-U RNA editing > PPR-type RNA editing factor activities > RNA editing factor (CLB19)

Organism: Coffea canephora
Source: MapMan bin assignment (PLAZA 5.0)

Genes assigned to this bin (1):
- Cc01_g08530

Identifier: 16.11.3.3.4.41
Parent bin: RNA processing > organelle machinery > RNA modification > C-to-U RNA editing > PPR-type RNA editing factor activities
